Glyoxylate and dicarboxylate metabolism - Actinomyces oris
KEGG pathway aos00630
Organism: Actinomyces oris (Prokaryotes > Bacteria > Actinomycetota > Actinomyces)
Genes are placed on KEGG's reference pathway by orthology. The organism may not use every step.
Class: Metabolism > Carbohydrate metabolism

Reactions:
Propanoyl-CoA => (S)-Methylmalonyl-CoA. ATP + Propanoyl-CoA + HCO3- <=> ADP + Orthophosphate + (S)-Methylmalonyl-CoA (R01859, EC 6.4.1.3). Catalysed by propionyl-CoA carboxylase beta subunit: AXE84_10960; acetyl-CoA/propionyl-CoA/long-chain acyl-CoA carboxylase, biotin carboxylase, biotin carboxyl carrier protein: AXE84_10955.
Hydrogen peroxide => Oxygen. 2 Hydrogen peroxide <=> Oxygen + 2 H2O (R00009, EC 1.11.1.6). Catalysed by catalase: AXE84_05590.
Glycine => L-Serine. 5,10-Methylenetetrahydrofolate + Glycine + H2O <=> Tetrahydrofolate + L-Serine (R00945, EC 2.1.2.1). Catalysed by glycine hydroxymethyltransferase: AXE84_01315.
Glycine => Ammonia. Glycine + Tetrahydrofolate + NAD+ <=> 5,10-Methylenetetrahydrofolate + Ammonia + CO2 + NADH + H+ (R01221, EC 1.4.1.27). Catalysed by glycine cleavage system P protein (glycine dehydrogenase): AXE84_00340; dihydrolipoyl dehydrogenase: AXE84_10455; glycine cleavage system H protein: AXE84_00350.
Citrate <=> cis-Aconitate. Citrate <=> cis-Aconitate + H2O (R01325, EC 4.2.1.3). Catalysed by aconitate hydratase: acnA (AXE84_11695).
cis-Aconitate <=> Isocitrate. Isocitrate <=> cis-Aconitate + H2O (R01900, EC 4.2.1.3). Catalysed by aconitate hydratase: acnA.
(S)-Malate <=> Oxaloacetate. (S)-Malate + NAD+ <=> Oxaloacetate + NADH + H+ (R00342, EC 1.1.1.37). Catalysed by malate dehydrogenase: AXE84_08505.
2-Oxoglutarate + Glyoxylate => 2-Hydroxy-3-oxoadipate. 2-Hydroxy-3-oxoadipate + CO2 <=> 2-Oxoglutarate + Glyoxylate (R00474, EC 2.2.1.5). Catalysed by multifunctional 2-oxoglutarate metabolism enzyme: kgd (AXE84_08290).
L-Glutamate => L-Glutamine. ATP + L-Glutamate + Ammonia <=> ADP + Orthophosphate + L-Glutamine (R00253, EC 6.3.1.2). Catalysed by glutamine synthetase: AXE84_10380, AXE84_10410.
D-Glycerate => 2-Phospho-D-glycerate. D-Glycerate + ATP <=> 2-Phospho-D-glycerate + ADP (R08572, EC 2.7.1.165). Catalysed by glycerate 2-kinase: AXE84_10195.
N-Formylderivatives => Formate. 10-Formyltetrahydrofolate + H2O <=> Formate + Tetrahydrofolate (R00944, EC 3.5.1.10). Catalysed by formyltetrahydrofolate deformylase: purU (AXE84_01415).

Compounds on the reference map, across all species:
Oxygen; CO2; Ammonia; Pyruvate; Acetyl-CoA; L-Glutamate; 2-Oxoglutarate; Hydrogen peroxide; Acetate; Oxaloacetate; Glycine; Succinate; Glyoxylate; Formate; L-Glutamine; L-Serine; Succinyl-CoA; Propanoyl-CoA; Glycerone phosphate; Butanoyl-CoA; (S)-Malate; Citrate; Glycolate; Hydroxypyruvate; 3-Phospho-D-glycerate; Oxalate; D-Glycerate; Glycolaldehyde; Isocitrate; Oxalyl-CoA; Acetoacetyl-CoA; cis-Aconitate; meso-Tartaric acid; 2-Phospho-D-glycerate; (S)-Methylmalonyl-CoA; Formyl-CoA; Crotonoyl-CoA; Pentanoyl-CoA; (R,R)-Tartaric acid; Dihydroxyfumarate; 2-Phosphoglycolate; 4-Hydroxy-2-oxoglutarate; 2-Hydroxy-3-oxopropanoate; D-Ribulose 1,5-bisphosphate; (R)-Methylmalonyl-CoA; Ethylene glycol; Mesaconate; 3-Ethylmalate; 3-Oxalomalate; 3-Propylmalate; Formyl phosphate; 2-Hydroxy-3-oxoadipate; 2-Hydroxy-3-oxosuccinate; trans-2,3-Epoxysuccinate; (R)-3-Hydroxybutanoyl-CoA; L-threo-3-Methylaspartate; L-Malyl-CoA; L-erythro-3-Methylmalyl-CoA; 2-Methylfumaryl-CoA; N-Formylderivatives; (2S)-Ethylmalonyl-CoA; (2S)-Methylsuccinyl-CoA; (2R)-Ethylmalonyl-CoA; D-Ribulose 1-phosphate

Related pathways:
Glycolysis / Gluconeogenesis; Citrate cycle (TCA cycle); Pentose phosphate pathway; Purine metabolism; Alanine, aspartate and glutamate metabolism; Glycine, serine and threonine metabolism; Pyruvate metabolism; Carbon fixation by Calvin cycle; Vitamin B6 metabolism; Nitrogen metabolism
